DNA damage response > base excision repair (BER) > formamidopyrimidine-DNA glycosylase (FPG1)
Setaria italica, MapMan bin assignment (PLAZA 5.0)

Identifier: 14.5.1
Parent bin: DNA damage response > base excision repair (BER)

Genes assigned to this bin (3):
- Seita.3G261000
- Seita.4G202200
- Seita.8G164700
